One subsystem of Hypericibacter-adhaerens (paromita98/RECONSTRUCTION-OF-GENOME-SCALE-METABOLIC-MODEL), a genome-scale metabolic model of Hypericibacter adhaerens: 6 reactions and 1 gene.

- H2O + GTP => 2 H+ + Formate + 7,8-Dihydroneopterin 3'-triphosphate in the cytosol. GTP 7,8-8,9-dihydrolase (EC 3.5.4.16), encoded by NZ_CP042582_1_687850_687293. KEGG R00424; MetaNetX MNXR100453.
- H2O + Formamidopyrimidine nucleoside triphosphate <=> H+ + Formate + 2,5-Diaminopyrimidine nucleoside triphosphate in the cytosol. formamidopyrimidine nucleoside triphosphate amidohydrolase (EC 3.5.4.16), encoded by NZ_CP042582_1_687850_687293. MetaNetX MNXR105382.
- 2,5-Diaminopyrimidine nucleoside triphosphate <=> 2,5-Diamino-6-(5'-triphosphoryl-3',4'-trihydroxy-2'-oxopentyl)- amino-4-oxopyrimidine in the cytosol. 2,5-Diaminopyrimidine nucleoside triphosphate mutase (EC 3.5.4.16), encoded by NZ_CP042582_1_687850_687293. KEGG R05048; MetaNetX MNXR105383.
- 2,5-Diamino-6-(5'-triphosphoryl-3',4'-trihydroxy-2'-oxopentyl)- amino-4-oxopyrimidine => H2O + 7,8-Dihydroneopterin 3'-triphosphate in the cytosol. 2-Amino-4-hydroxy-6-(erythro-1,2,3-trihydroxypropyl) dihydropteridine triphosphate hydrolase (EC 3.5.4.16), encoded by NZ_CP042582_1_687850_687293. KEGG R04639; MetaNetX MNXR105370.
- H2O + GTP => H+ + Formamidopyrimidine nucleoside triphosphate in the cytosol. GTP 8,9-hydrolase (EC 3.5.4.16), encoded by NZ_CP042582_1_687850_687293. MetaNetX MNXR105308.
- H2O + H+ + Guanine => NH3 + XAN in the cytosol. Guanine aminohydrolase (EC 3.5.4.3), no gene assigned. KEGG R01676; MetaNetX MNXR100464.

Subsystem: drosopterin and aurodrosopterin biosynthesis